Biosynthesis of various alkaloids - Cucurbita moschata (crookneck pumpkin)
KEGG pathway cmos00996
Organism: Cucurbita moschata (crookneck pumpkin) (Eukaryotes > Plants > Eudicots > Cucumber family)
Genes are placed on KEGG's reference pathway by orthology. The organism may not use every step.
Class: Metabolism > Biosynthesis of other secondary metabolites

Reactions
* (S)-2,3-Epoxysqualene <=> Cucurbitadienol (R09688, EC 5.4.99.33). Catalysed by cucurbitadienol synthase: 111455830.
* Cucurbitadienol => 11-Oxocucurbitadienol. Cucurbitadienol + 2 [Reduced NADPH---hemoprotein reductase] + 2 Oxygen <=> 11-Oxocucurbitadienol + 2 [Oxidized NADPH---hemoprotein reductase] + 3 H2O (R12007, EC 1.14.14.71). Catalysed by cucurbitadienol 11-hydroxylase / 11-oxocucurbitadienol 20-hydroxylase: 111457186.
* 11-Oxocucurbitadienol => 11-Carbonyl-20beta-hydroxycucurbitadienol. 11-Oxocucurbitadienol + [Reduced NADPH---hemoprotein reductase] + Oxygen <=> 11-Carbonyl-20beta-hydroxycucurbitadienol + [Oxidized NADPH---hemoprotein reductase] + H2O (R12831, EC 1.14.14.-). Catalysed by cucurbitadienol 11-hydroxylase / 11-oxocucurbitadienol 20-hydroxylase: 111457186.
* 11-Carbonyl-20beta-hydroxycucurbitadienol => 11-Carbonyl-2beta,20beta-dihydroxycucurbitadienol. 11-Carbonyl-20beta-hydroxycucurbitadienol + [Reduced NADPH---hemoprotein reductase] + Oxygen <=> 11-Carbonyl-2beta,20beta-dihydroxycucurbitadienol + [Oxidized NADPH---hemoprotein reductase] + H2O (R12832, EC 1.14.14.-). Catalysed by 11-carbonyl-20beta-hydroxycucurbitadienol 2-hydroxylase: 111456346.
* 19-Hydroxycucurbitadienol => 19,25-Dihydroxycucurbitadienol. 19-Hydroxycucurbitadienol + [Reduced NADPH---hemoprotein reductase] + Oxygen <=> 19,25-Dihydroxycucurbitadienol + [Oxidized NADPH---hemoprotein reductase] + H2O (R12834, EC 1.14.14.-). Catalysed by 19-hydroxycucurbitadienol 25-hydroxylase: 111460794.
